Glycolysis in Trichoderma asperellum CBS 433.97

Class: Carbohydrate degradation. Proteins placed by automatic annotation (unreviewed entries).

Sub-pathway: D-glyceraldehyde 3-phosphate and glycerone phosphate from D-glucose
Step 1 of 4: hexokinase (EC 2.7.1.1). Genes: M441DRAFT_365112 (A0A2T3ZE31)
  a D-hexose + ATP = a D-hexose 6-phosphate + ADP + H(+) [RHEA:22740]
  D-fructose + ATP = D-fructose 6-phosphate + ADP + H(+) [RHEA:16125]
Step 2 of 4: glucose-6-phosphate isomerase (EC 5.3.1.9). Genes: pgi (M441DRAFT_57919, A0A2T3ZAH8)
  alpha-D-glucose 6-phosphate = beta-D-fructose 6-phosphate [RHEA:11816]
Step 3 of 4: 6-phosphofructokinase (EC 2.7.1.11). Genes: M441DRAFT_139331 (A0A2T3Z9H1)
  beta-D-fructose 6-phosphate + ATP = beta-D-fructose 1,6-bisphosphate + ADP + H(+) [RHEA:16109]
Step 4 of 4: fructose-bisphosphate aldolase (EC 4.1.2.13). Genes: M441DRAFT_49060 (A0A2T3Z1J1), M441DRAFT_455746 (A0A2T3ZG00), M441DRAFT_65820 (A0A2T3ZGW8)
  beta-D-fructose 1,6-bisphosphate = D-glyceraldehyde 3-phosphate + dihydroxyacetone phosphate [RHEA:14729]

Sub-pathway: D-glyceraldehyde 3-phosphate from glycerone phosphate
Step 1 of 1: triose-phosphate isomerase (EC 5.3.1.1). Genes: M441DRAFT_172583 (A0A2T3Z1R5), M441DRAFT_42106 (A0A2T3ZNB2)
  D-glyceraldehyde 3-phosphate = dihydroxyacetone phosphate [RHEA:18585]

Sub-pathway: pyruvate from D-glyceraldehyde 3-phosphate
Step 1 of 5: glyceraldehyde-3-phosphate dehydrogenase (phosphorylating) (EC 1.2.1.12); glyceraldehyde-3-phosphate dehydrogenase (NAD(P)(+)) (phosphorylating) (EC 1.2.1.59). Genes: M441DRAFT_56409 (A0A2T3ZF21)
  D-glyceraldehyde 3-phosphate + phosphate + NAD(+) = (2R)-3-phospho-glyceroyl phosphate + NADH + H(+) [RHEA:10300]
Step 3 of 5: phosphoglycerate mutase (2,3-diphosphoglycerate-dependent) (EC 5.4.2.11); phosphoglycerate mutase (2,3-diphosphoglycerate-independent) (EC 5.4.2.12). Genes: M441DRAFT_349381 (A0A2T3ZI21)
  (2R)-2-phosphoglycerate = (2R)-3-phosphoglycerate [RHEA:15901]
Step 4 of 5: phosphopyruvate hydratase (EC 4.2.1.11). Genes: M441DRAFT_205633 (A0A2T3YR28), M441DRAFT_70828 (A0A2T3Z4H3)
  (2R)-2-phosphoglycerate = phosphoenolpyruvate + H2O [RHEA:10164]
Step 5 of 5: pyruvate kinase (EC 2.7.1.40). Genes: M441DRAFT_72134 (A0A2T3YYT2)
  pyruvate + ATP = phosphoenolpyruvate + ADP + H(+) [RHEA:18157]

Not placed at a step:
Other members. Genes: M441DRAFT_277210 (A0A2T3YUV7), M441DRAFT_132127 (A0A2T3ZH26), M441DRAFT_131018 (A0A2T3ZLI3)
